RNA processing > RNA modification > thiolation > CTU1-URM1 pathway > sulfur carrier protein (URM1)
Anthoceros agrestis, MapMan bin assignment (PLAZA 5.0)

Identifier: 16.5.5.1.2
Parent bin: RNA processing > RNA modification > thiolation > CTU1-URM1 pathway

Genes assigned to this bin (1):
- AagrBONN_evm.TU.Sc2ySwM_228.3881
